Clusters of the STRING functional association network
Organism: Zea mays
Each line gives the genes, then the name.

LOC100281578, A0A1D6EU89, A0A1D6GNR5, LOC103626542, A0A1D6HSR2, A0A1D6ITR1, A0A1D6JH14, A0A1D6JH19, A0A1D6KB94, LOC109939390, A0A1D6LLA1, A0A1D6M7S0, A0A1D6MD05, A0A1D6MEZ6, LOC118476777, A0A1D6NZI7, A0A1D6NZU5, Pco111635, B4FU05_MAIZE, B4FUC4_MAIZE, B4FV61_MAIZE, B4FWJ8_MAIZE, B6TEK2_MAIZE, Umc1162 -> Mixed, incl. DREPP family, and 14-3-3 protein, conserved site
LOC100281578, LOC103626542, A0A1D6HSR2, A0A1D6ITR1, A0A1D6JH14, A0A1D6JH19, A0A1D6KB94, LOC109939390, A0A1D6LLA1, A0A1D6M7S0, A0A1D6MD05, A0A1D6MEZ6, A0A1D6NZI7, B4FU05_MAIZE, B4FUC4_MAIZE, B4FV61_MAIZE, B4FWJ8_MAIZE, B6TEK2_MAIZE, Umc1162 -> Mixed, incl. DREPP family, and 14-3-3 protein, conserved site
LOC103626542, A0A1D6HSR2, A0A1D6ITR1, A0A1D6JH14, A0A1D6JH19, A0A1D6KB94, LOC109939390, A0A1D6LLA1, A0A1D6M7S0, A0A1D6MD05, B4FU05_MAIZE, B4FV61_MAIZE, B4FWJ8_MAIZE -> Mixed, incl. 14-3-3 protein, conserved site, and Regulation of potassium ion transport
LOC103626542, A0A1D6HSR2, A0A1D6LLA1, A0A1D6MD05, B4FV61_MAIZE, B4FWJ8_MAIZE -> Mixed, incl. Protein kinase C inhibitor activity, and Regulation of potassium ion transport
LOC100281578, A0A1D6MEZ6, B4FUC4_MAIZE, B6TEK2_MAIZE, Umc1162 -> DREPP family, and Viral envelope protein
LOC111590608, Cl7681_1a, A0A1D6NUR9, A0A1D6QK06, K7UAX3_MAIZE -> NEMP family, and P-type proton-exporting transporter activity
LOC109944048, A0A1D6FNB6, Pco105453, A0A1D6HYA3, LOC100216738, LOC100282019, A0A1D6NMC0, B4FAX8_MAIZE, B4FCG2_MAIZE, B6T886_MAIZE, B7ZYR3_MAIZE -> RNA-binding protein ZFP36-like, and Cell fate determination
LOC100282019, A0A1D6NMC0, B4FAX8_MAIZE, B4FCG2_MAIZE, B6T886_MAIZE -> RNA-binding protein ZFP36-like
LOC109944048, Pco105453, A0A1D6HYA3, LOC100216738, B7ZYR3_MAIZE -> Cell fate determination, and Jasmonic acid biosynthetic process
LOC103647263, A0A1D6ENV5, LOC103647602, A0A1D6EZN0, A0A1D6FIJ0, A0A1D6FL77, A0A1D6FQP4, A0A1D6G4R0, A0A1D6G684, A0A1D6GVJ9, A0A1D6H394, O2-2, LOC100280778, LOC109943152, A0A1D6IY01, A0A1D6JY94, A0A1D6KL32, A0A1D6KSC8, A0A1D6LLE2, LOC103629778, A0A1D6MG01, A0A1D6MT91, A0A1D6MW13, A0A1D6N382, LOC103638685, MLO-5, A0A1D6PTB7, A0A1D6PZH9, A0A1D6Q1T0, LOC109945610, A0A1D6QLA7, Pco086234b, B4FJV0_MAIZE, B4FMH9_MAIZE, EREB36, B4FTY3_MAIZE, B6SW16_MAIZE, Umc1409, Gpm747, EREB65 -> Dehydration-responsive element-binding protein 1A-I, and Regulation of mRNA stability by proteins that bind AU-rich elements
LOC103647263, A0A1D6ENV5, A0A1D6EZN0, A0A1D6FIJ0, A0A1D6FQP4, A0A1D6G684, A0A1D6H394, O2-2, LOC109943152, A0A1D6JY94, A0A1D6KL32, A0A1D6KSC8, A0A1D6LLE2, A0A1D6MG01, A0A1D6MW13, A0A1D6N382, MLO-5, A0A1D6PTB7, A0A1D6PZH9, LOC109945610, A0A1D6QLA7, Pco086234b, EREB36, B4FTY3_MAIZE, B6SW16_MAIZE, Umc1409, Gpm747, EREB65 -> Dehydration-responsive element-binding protein 1A-I, and Regulation of mRNA stability by proteins that bind AU-rich elements
A0A1D6E966, Pco131239, A0A1D6ND62, TIDP3108, B7ZXF6_MAIZE -> phenylalanyl-tRNA aminoacylation, and Tyrosine-tRNA ligase
LOC103647263, A0A1D6FQP4, A0A1D6G684, A0A1D6H394, O2-2, LOC109943152, A0A1D6JY94, A0A1D6KL32, A0A1D6KSC8, A0A1D6LLE2, A0A1D6N382, MLO-5, LOC109945610, Pco086234b, EREB36, B4FTY3_MAIZE, Umc1409, Gpm747, EREB65 -> Dehydration-responsive element-binding protein 1A-I, and Regulation of mRNA stability by proteins that bind AU-rich elements
LOC103647263, A0A1D6FQP4, A0A1D6G684, LOC109943152, A0A1D6KL32, A0A1D6N382, LOC109945610, EREB36, B4FTY3_MAIZE, Gpm747, EREB65 -> Mixed, incl. Dehydration-responsive element-binding protein 1A-I, and SUZ domain
LOC103647263, A0A1D6G684, A0A1D6N382, LOC109945610, EREB36, B4FTY3_MAIZE -> Mixed, incl. Dehydration-responsive element-binding protein 1A-I, and SUZ domain
A0A1D6ENV5, A0A1D6FIJ0, A0A1D6MW13, A0A1D6PTB7, B6SW16_MAIZE -> Mixed, incl. Zygote asymmetric cell division, and Negative regulation of brassinosteroid mediated signaling pathway
LOC103647602, A0A1D6GVJ9, LOC100280778, LOC103629778, A0A1D6MT91, LOC103638685, B4FMH9_MAIZE -> Mixed, incl. SLIDE domain, and Dehydration-responsive element-binding protein 1A-I
LOC103630329, A0A1D6MG95, A0A1D6N9F1, B6SV72_MAIZE, C0P642_MAIZE -> Mixed, incl. LOG2-like, modified RING finger, C3HC5-type, and Auxin efflux carrier, plant type
LOC100381289, LOC103637975, A0A1D6LVA3, LOC103630377, A0A1D6MEE1, A0A1D6NW48, A0A1D6QGN8, LOC100277894, B4FYK5_MAIZE, C0PD84_MAIZE, C0PDY7_MAIZE, K7TE59_MAIZE -> Mixed, incl. Gibberellin regulated protein, and NUMOD3 motif
LOC100381289, LOC103637975, A0A1D6LVA3, C0PD84_MAIZE, C0PDY7_MAIZE, K7TE59_MAIZE -> Mixed, incl. ADP-sugar diphosphatase activity, and Gibberellin regulated protein
LOC103630377, A0A1D6MEE1, A0A1D6NW48, A0A1D6QGN8, B4FYK5_MAIZE -> Mixed, incl. NUMOD3 motif, and GAGA binding protein-like family
A0A1D6DWM6, A0A1D6ECS0, A0A1D6EK93, A0A1D6F347, A0A1D6FRM3, A0A1D6FUZ4, A0A1D6GDM4, A0A1D6GN15, A0A1D6GX82, A0A1D6H2Q9, A0A1D6HAV7, A0A1D6HE77, A0A1D6HQE7, A0A1D6I1K1, A0A1D6I272, A0A1D6I605, A0A1D6IEH9, A0A1D6IL53, A0A1D6IVC4, A0A1D6K7K0, A0A1D6KX28, A0A1D6L342, Pco062823(491), A0A1D6MHS0, A0A1D6MPZ4, A0A1D6MPZ5, A0A1D6MQ73, A0A1D6MQU0, A0A1D6MS69, A0A1D6MV06, A0A1D6MV07, A0A1D6MV93, A0A1D6MV94, A0A1D6MXG6, A0A1D6N4Q8, A0A1D6NB13, A0A1D6P1M5, A0A1D6P380, A0A1D6PDR3, A0A1D6PFR5, A0A1D6PR72, A0A1D6PT98, A0A1D6PTE9, A0A1D6PTS5, A0A1D6Q287, A0A1D6QG27, A0A1D6QHB4, A0A1X7YDV1 -> Mixed, incl. SWR1-complex protein 5/Craniofacial development protein 1/2, and Reverse transcriptase domain
A0A1D6DWM6, A0A1D6ECS0, A0A1D6EK93, A0A1D6F347, A0A1D6FRM3, A0A1D6FUZ4, A0A1D6GDM4, A0A1D6GX82, A0A1D6HAV7, A0A1D6HE77, A0A1D6HQE7, A0A1D6I1K1, A0A1D6I272, A0A1D6I605, A0A1D6IEH9, A0A1D6IL53, A0A1D6IVC4, A0A1D6K7K0, A0A1D6KX28, A0A1D6L342, Pco062823(491), A0A1D6MHS0, A0A1D6MPZ4, A0A1D6MQ73, A0A1D6MQU0, A0A1D6MV06, A0A1D6MV07, A0A1D6MV93, A0A1D6MV94, A0A1D6MXG6, A0A1D6N4Q8, A0A1D6P1M5, A0A1D6PDR3, A0A1D6PFR5, A0A1D6PR72, A0A1D6PT98, A0A1D6PTE9, A0A1D6PTS5, A0A1D6Q287, A0A1D6QG27, A0A1D6QHB4, A0A1X7YDV1 -> Mixed, incl. SWR1-complex protein 5/Craniofacial development protein 1/2, and Reverse transcriptase domain
A0A1D6DWM6, A0A1D6ECS0, A0A1D6EK93, A0A1D6F347, A0A1D6FUZ4, A0A1D6GDM4, A0A1D6GX82, A0A1D6HE77, A0A1D6HQE7, A0A1D6I1K1, A0A1D6I272, A0A1D6I605, A0A1D6IEH9, A0A1D6IL53, A0A1D6IVC4, A0A1D6K7K0, A0A1D6KX28, A0A1D6L342, Pco062823(491), A0A1D6MHS0, A0A1D6MPZ4, A0A1D6MQ73, A0A1D6MQU0, A0A1D6MV06, A0A1D6MV07, A0A1D6MV93, A0A1D6MV94, A0A1D6MXG6, A0A1D6N4Q8, A0A1D6P1M5, A0A1D6PFR5, A0A1D6PTE9, A0A1D6PTS5, A0A1D6Q287, A0A1D6QG27, A0A1D6QHB4, A0A1X7YDV1 -> Mixed, incl. SWR1-complex protein 5/Craniofacial development protein 1/2, and RNA-directed DNA polymerase
A0A1D6DWM6, A0A1D6ECS0, A0A1D6EK93, A0A1D6F347, A0A1D6FUZ4, A0A1D6GDM4, A0A1D6GX82, A0A1D6HE77, A0A1D6HQE7, A0A1D6I605, A0A1D6IL53, A0A1D6IVC4, A0A1D6K7K0, A0A1D6KX28, A0A1D6L342, A0A1D6MHS0, A0A1D6MPZ4, A0A1D6MQ73, A0A1D6MQU0, A0A1D6MV06, A0A1D6MV07, A0A1D6MV93, A0A1D6MV94, A0A1D6MXG6, A0A1D6N4Q8, A0A1D6PFR5, A0A1D6PTE9, A0A1D6PTS5, A0A1D6Q287, A0A1D6QG27, A0A1D6QHB4, A0A1X7YDV1 -> Mixed, incl. SWR1-complex protein 5/Craniofacial development protein 1/2, and RNA-directed DNA polymerase
A0A1D6DWM6, A0A1D6ECS0, A0A1D6EK93, A0A1D6F347, A0A1D6GX82, A0A1D6HE77, A0A1D6HQE7, A0A1D6I605, A0A1D6K7K0, A0A1D6KX28, A0A1D6L342, A0A1D6MQ73, A0A1D6MQU0, A0A1D6MV06, A0A1D6MV07, A0A1D6MV93, A0A1D6MXG6, A0A1D6N4Q8, A0A1D6PFR5, A0A1D6PTE9, A0A1D6PTS5, A0A1D6Q287, A0A1D6QG27 -> Mixed, incl. Endonuclease-reverse transcriptase , and RNA-directed DNA polymerase
A0A1D6DWM6, A0A1D6EK93, A0A1D6GX82, A0A1D6HE77, A0A1D6HQE7, A0A1D6K7K0, A0A1D6KX28, A0A1D6L342, A0A1D6MQ73, A0A1D6MQU0, A0A1D6MV06, A0A1D6MV07, A0A1D6MV93, A0A1D6MXG6, A0A1D6N4Q8, A0A1D6PFR5, A0A1D6PTE9, A0A1D6PTS5 -> Mostly uncharacterized, incl. Endonuclease-reverse transcriptase , and RNA-directed DNA polymerase
A0A1D6EK93, A0A1D6GX82, A0A1D6HQE7, A0A1D6K7K0, A0A1D6KX28, A0A1D6L342, A0A1D6MV06, A0A1D6MV93, A0A1D6MXG6, A0A1D6N4Q8, A0A1D6PTE9, A0A1D6PTS5 -> Mixed, incl. RNA-directed DNA polymerase, and Endonuclease-reverse transcriptase
A0A1D6EK93, A0A1D6L342, A0A1D6MV93, A0A1D6MXG6, A0A1D6N4Q8, A0A1D6PTE9 -> Mixed, incl. RNA-directed DNA polymerase, and SWR1-complex protein 5/Craniofacial development protein 1/2
A0A1D6FUZ4, A0A1D6GDM4, A0A1D6MHS0, A0A1D6MV94, A0A1D6QHB4 -> SWR1-complex protein 5/Craniofacial development protein 1/2, and Reverse transcriptase (RNA-dependent DNA polymerase)
A0A1D6FRM3, A0A1D6HAV7, A0A1D6PDR3, A0A1D6PR72, A0A1D6PT98 -> Mixed, incl. Ankyrin repeat protein SKIP35, and SWR1-complex protein 5/Craniofacial development protein 1/2
A0A1D6EUI9, LOC103635898, LOC103643444, Pco101093a, LOC100284312 -> Histidine-tRNA ligase, and Threonine-tRNA ligase, class IIa
A0A1D6G2M2, A0A1D6GXK2, A0A1D6H4H2, A0A1D6H4N1, A0A1D6HE78, A0A1D6HZY4, A0A1D6J7V5, A0A1D6JIM9, A0A1D6LKU3, A0A1D6M2K5, A0A1D6MSX5, A0A1D6PUM3, A0A1D6PYB9 -> SWR1-complex protein 5/Craniofacial development protein 1/2, and Reverse transcriptase (RNA-dependent DNA polymerase)
A0A1D6GXK2, A0A1D6H4H2, A0A1D6H4N1, A0A1D6HZY4, A0A1D6J7V5, A0A1D6M2K5 -> SWR1-complex protein 5/Craniofacial development protein 1/2, and Reverse transcriptase (RNA-dependent DNA polymerase)
A0A1D6G2M2, A0A1D6HE78, A0A1D6LKU3, A0A1D6PUM3, A0A1D6PYB9 -> SWR1-complex protein 5/Craniofacial development protein 1/2, and Reverse transcriptase (RNA-dependent DNA polymerase)
A0A1D6FQS4, A0A1D6JZG9, A0A1D6LG60, A0A1D6QKK6, A0A1D6QUS6 -> Endonuclease-reverse transcriptase , and Reverse transcriptase (RNA-dependent DNA polymerase)
A0A1D6ERU1, A0A1D6FII7, A0A1D6G0V4, A0A1D6H1V1, A0A1D6K060, A0A1D6L213, A0A1D6LAQ1, A0A1D6MYT9, A0A1D6Q028, A0A1D6Q3X8, A0A1D6QRP9 -> Reverse transcriptase/Diguanylate cyclase domain, and Reverse transcriptase zinc-binding domain
A0A1D6ERU1, A0A1D6FII7, A0A1D6H1V1, A0A1D6MYT9, A0A1D6Q3X8, A0A1D6QRP9 -> Mixed, incl. Integrase zinc-binding domain, and Reverse transcriptase zinc-binding domain
ABI34, DOF37, A0A1D6EH82, A0A1D6F8V6, Umc2077, A0A1D6I690, A0A1D6K4N6, LOC103637652, A0A1D6KHR1, A0A1D6LGG4, A0A1D6LGG7, A0A1D6LQF9, A0A1D6MFD6, Cl44074_1, B4FLK1_MAIZE, bHLH161, Cdpk*-D84508, Umc2668, B4G0Z1_MAIZE, GATA28, B6TDL6_MAIZE, BHLH33, IDP1980, IDP1623, K7TFK8_MAIZE, K7TYD9_MAIZE, K7U2V8_MAIZE, DOF45, K7VQ40_MAIZE, K7WGI1_MAIZE, SR45_1, PIP2-3 -> Mostly uncharacterized, incl. Microgametogenesis, and Domain Homologous to E6-AP Carboxyl Terminus with
A0A1D6F8V6, Umc2077, A0A1D6K4N6, A0A1D6LGG4, A0A1D6LGG7, A0A1D6LQF9, A0A1D6MFD6, Cl44074_1, B4FLK1_MAIZE, Cdpk*-D84508, Umc2668, B4G0Z1_MAIZE, B6TDL6_MAIZE, IDP1623, K7TFK8_MAIZE, K7U2V8_MAIZE, SR45_1, PIP2-3 -> Mixed, incl. Microgametogenesis, and Domain Homologous to E6-AP Carboxyl Terminus with
